A KEGG organism pathway
Organism: Calonectris borealis (Cory's shearwater) (Eukaryotes > Animals > Birds > other Neoaves)
The steps and any description are KEGG's general ones. This genome's genes are matched to them by orthology.
Only part of this genome's gene assignments is listed here.

Interactions and regulation (reference wiring, genes placed by orthology):
TNFSF10 activates TNFRSF10B.
TNFRSF10B activates FADD.
FADD activates CASP8/142083699 [CASP8] and 142083693 [CASP10].
142083693 [CASP10] activates BID.
CASP8/142083699 [CASP8] activates CASP6, CASP3, CASP7/142093460 [CASP7] and BID.
CASP6 inhibits LMNA and ACTB/ACTG1/142086875 [ACTB_G1].
CASP7/142093460 [CASP7] inhibits PARP1/PARP4/PARP3 and ACTB/ACTG1/142086875 [ACTB_G1].
CASP3 inhibits SPTAN1, PARP1/PARP4/PARP3, DFFA and ACTB/ACTG1/142086875 [ACTB_G1].
FASLG activates FAS.
FAS activates FADD.
CFLAR inhibits CASP8/142083699 [CASP8] and 142083693 [CASP10].
The complex of TRAF2 + ERN2/ERN1 activates MAP3K5.
MAP3K5 activates MAPK10/MAPK8/MAPK9 by phosphorylation.
MAPK10/MAPK8/MAPK9 inhibits BCL2L1 and BCL2 by phosphorylation.
MAPK10/MAPK8/MAPK9 activates BID.
MAPK10/MAPK8/MAPK9 activates JUN and FOS by phosphorylation.
BCL2 inhibits 142076694 [BAX] and BAK1.
BCL2L1 inhibits 142076694 [BAX] and BAK1.
FOS induces expression of FAS, FASLG and BCL2L11.
JUN induces expression of FAS, FASLG and BCL2L11.
EIF2AK3 phosphorylates EIF2S1.
EIF2S1 activates ATF4.
ATF4 induces expression of DDIT3.
DDIT3 indirectly inhibits BCL2L1 and BCL2.
Calcium cation activates CAPN1/CAPN11/142080922 [CAPN2].
142091671 [GZMB] inhibits 142083523 [TUBA], MCL1, LMNA, PARP1/PARP4/PARP3 and DFFA.
142091671 [GZMB] activates CASP3, CASP7/142093460 [CASP7], CASP8/142083699 [CASP8] and BID.
TNFRSF1A activates the complex of FADD + TRADD and the complex of TRAF2 + RIPK1 + TRADD.
The complex of FADD + TRADD activates CASP8/142083699 [CASP8] and 142083693 [CASP10].
TRAF2 activates DAB2IP and MAP3K14.
DAB2IP activates MAP3K5.
MAP3K14 activates CHUK/IKBKB/142074297 [IKBKG] by phosphorylation.
CHUK/IKBKB/142074297 [IKBKG] phosphorylates NFKBIA.
NFKBIA dissociates from NFKB1/RELA.
NFKB1/RELA induces expression of PTPN13, CFLAR, BIRC2/XIAP, GADD45G group (GADD45G, GADD45A, GADD45B, 142074790 [GADD45]), TRAF1/TRAF2, BCL2L1 and BCL2A1.
The complex of CASP2 + PIDD1 activates BID.
CTSB group (CTSB, CTSC, CTSD, CTSH, CTSK, CTSL, CTSO, CTSZ, 142093808 [CTSL], 142073521 [CTSS], 142073522 [CTSS]) inhibits BCL2L1, BCL2 and BIRC2/XIAP.
CTSB group activates BID.
BIRC2/XIAP inhibits CASP9, CASP3 and CASP7/142093460 [CASP7].
CASP9 inhibits PARP1/PARP4/PARP3.
CASP9 activates CASP6, CASP3 and CASP7/142093460 [CASP7].
MCL1 inhibits BCL2L11.
BCL2L11 inhibits BCL2L1 and BCL2.
BCL2L11 activates 142076694 [BAX].
DIABLO inhibits BIRC2/XIAP.
HTRA2 inhibits BIRC2/XIAP.
142075072 [PMAIP1] inhibits BCL2 and BCL2L1.
CYCS/142083629 [CYC] activates CASP9.
CYCS/142083629 [CYC] binds APAF1.
APAF1 activates CASP9.
NGF activates NTRK1.
NTRK1 indirectly activates PIK3CA group (PIK3CA, PIK3CB, PIK3CD, PIK3R1, PIK3R3, PIK3R2, 142074900 [PIK3R1_2_3]) and HRAS/KRAS/NRAS.
HRAS/KRAS/NRAS activates RAF1.
RAF1 activates MAP2K1/MAP2K2 by phosphorylation.
MAP2K1/MAP2K2 activates MAPK1 by phosphorylation.
MAPK1 indirectly induces expression of BCL2.
PIK3CA group activates Phosphatidylinositol-3,4,5-trisphosphate.
Phosphatidylinositol-3,4,5-trisphosphate activates PDPK1.
PDPK1 activates AKT2/AKT3/AKT1 by phosphorylation.
AKT2/AKT3/AKT1 activates CHUK/IKBKB/142074297 [IKBKG] by phosphorylation.
142084887 [CSF2RB]/142084891 [CSF2RB] activates HRAS/KRAS/NRAS.
142084887 [CSF2RB]/142084891 [CSF2RB] indirectly activates PIK3CA group.

Genes:
PIK3CA (142085427): (RefSeq) phosphatidylinositol 4,5-bisphosphate 3-kinase catalytic subunit alpha isoform isoform X1 [K00922; EC 2.7.1.153]
PIK3CB (142085627): (RefSeq) phosphatidylinositol 4,5-bisphosphate 3-kinase catalytic subunit beta isoform [K00922; EC 2.7.1.153]
PIK3CD (142092416): (RefSeq) phosphatidylinositol 4,5-bisphosphate 3-kinase catalytic subunit delta isoform isoform X1 [K00922; EC 2.7.1.153]
ENDOG (142091292): endonuclease G, mitochondrial [K01173]
CTSC (142077888): (RefSeq) dipeptidyl peptidase 1 [K01275; EC 3.4.14.1]
142091671: LOW QUALITY PROTEIN: duodenase-1-like [K01353; EC 3.4.21.79]
CTSB (142080046): (RefSeq) cathepsin B isoform X1 [K01363; EC 3.4.22.1]
CTSL (142075790): (RefSeq) procathepsin L [K01365; EC 3.4.22.15]
142093808: procathepsin L-like isoform X1 [K01365; EC 3.4.22.15]
CTSH (142086540): (RefSeq) pro-cathepsin H [K01366; EC 3.4.22.16]
CAPN1 (142074506): (RefSeq) calpain-1 catalytic subunit isoform X1 [K01367; EC 3.4.22.52]
CAPN11 (142080771): (RefSeq) calpain-11 [K01367; EC 3.4.22.52]
142073521: cathepsin S-like [K01368; EC 3.4.22.27]
142073522: cathepsin S-like [K01368; EC 3.4.22.27]
CTSK (142094310): (RefSeq) cathepsin K [K01371; EC 3.4.22.38]
CTSO (142081980): (RefSeq) cathepsin O isoform X1 [K01374; EC 3.4.22.42]
CTSD (142088064): (RefSeq) cathepsin D [K01379; EC 3.4.23.5]
APAF1 (142082927): apoptotic protease-activating factor [K02084]
142076694: apoptosis regulator BAX-like isoform X1 [K02159]
BCL2 (142079043): apoptosis regulator Bcl-2 [K02161]
BCL2A1 (142086444): hematopoietic Bcl-2-related protein A1 [K02162]
CASP2 (142088748): (RefSeq) caspase-2 isoform X1 [K02186; EC 3.4.22.55]
CASP3 (142081904): (RefSeq) caspase-3 isoform X1 [K02187; EC 3.4.22.56]
DFFA (142092430): DNA fragmentation factor, 45 kD, alpha subunit [K02310]
FADD (142088229): FAS-associated death domain protein [K02373]
PTPN13 (142082130): tyrosine-protein phosphatase non-receptor type 13 [K02374]
MCL1 (142094208): myeloid leukemia cell differntiation protein MCL-1 [K02539]
NFKB1 (142082059): nuclear factor NF-kappa-B p105 subunit [K02580]
NGF (142093315): beta-nerve growth factor [K02582]
142074900: phosphoinositide-3-kinase regulatory subunit alpha/beta/delta [K02649]
PIK3R1 (142075568): phosphoinositide-3-kinase regulatory subunit alpha/beta/delta [K02649]
PIK3R3 (142084829): phosphoinositide-3-kinase regulatory subunit alpha/beta/delta [K02649]
PIK3R2 (142093845): phosphoinositide-3-kinase regulatory subunit alpha/beta/delta [K02649]
HRAS (142088040): GTPase HRas [K02833]
RIPK1 (142079066): (RefSeq) receptor-interacting serine/threonine-protein kinase 1 [K02861; EC 2.7.11.1]
TNFRSF1A (142089610): tumor necrosis factor receptor superfamily member 1A [K03158]
TRADD (142087158): tumor necrosis factor receptor type 1-associated DEATH domain protein [K03171]
TRAF1 (142091463): TNF receptor-associated factor 1 [K03172]
TRAF2 (142091243): (RefSeq) TNF receptor-associated factor 2 isoform X1 [K03173; EC 2.3.2.27]
NTRK1 (142073565): (RefSeq) high affinity nerve growth factor receptor [K03176; EC 2.7.10.1]
EIF2S1 (142082973): translation initiation factor 2 subunit 1 [K03237]
142080922: calpain-2 catalytic subunit [K03853; EC 3.4.22.53]
RAF1 (142086373): (RefSeq) RAF proto-oncogene serine/threonine-protein kinase isoform X1 [K04366; EC 2.7.11.1]
MAP2K1 (142086579): (RefSeq) dual specificity mitogen-activated protein kinase kinase 1 isoform X1 [K04368; EC 2.7.12.2]
MAP2K2 (142093834): (RefSeq) dual specificity mitogen-activated protein kinase kinase 2 isoform X1 [K04369; EC 2.7.12.2]
MAPK1 (142090310): mitogen-activated protein kinase 1 [K04371; EC 2.7.11.24]
ATF4 (142084347): cyclic AMP-dependent transcription factor ATF-4 [K04374]
FOS (142082856): proto-oncogene protein c-fos [K04379]
FASLG (142085098): tumor necrosis factor ligand superfamily member 6 [K04389]
FAS (142084250): tumor necrosis factor receptor superfamily member 6 isoform X1 [K04390]
CASP6 (142077066): (RefSeq) caspase-6 [K04396; EC 3.4.22.59]
CASP7 (142084407): (RefSeq) caspase-7 isoform X1 [K04397; EC 3.4.22.60]
142093460: caspase-7-like [K04397; EC 3.4.22.60]
CASP8 (142083694): (RefSeq) caspase-8 isoform X1 [K04398; EC 3.4.22.61]
142083699: caspase-8-like isoform X1 [K04398; EC 3.4.22.61]
CASP9 (142092499): (RefSeq) caspase-9 [K04399; EC 3.4.22.62]
142083693: caspase-10-like isoform X1 [K04400; EC 3.4.22.63]
142074790: growth arrest and DNA-damage-inducible protein [K04402]
GADD45G (142076059): growth arrest and DNA-damage-inducible protein [K04402]
GADD45A (142084689): growth arrest and DNA-damage-inducible protein [K04402]
GADD45B (142094021): growth arrest and DNA-damage-inducible protein [K04402]
MAP3K5 (142080478): (RefSeq) mitogen-activated protein kinase kinase kinase 5 isoform X1 [K04426; EC 2.7.11.25]
MAPK10 (142082128): (RefSeq) mitogen-activated protein kinase 10 isoform X1 [K04440; EC 2.7.11.24]
MAPK8 (142084235): (RefSeq) mitogen-activated protein kinase 8 isoform X1 [K04440; EC 2.7.11.24]
MAPK9 (142088872): (RefSeq) mitogen-activated protein kinase 9 isoform X1 [K04440; EC 2.7.11.24]
JUN (142084735): transcription factor AP-1 [K04448]
DDIT3 (142073766): DNA damage-inducible transcript 3 [K04452]
AKT2 (142074065): (RefSeq) RAC-beta serine/threonine-protein kinase [K04456; EC 2.7.11.1]
AKT3 (142080700): (RefSeq) RAC-gamma serine/threonine-protein kinase [K04456; EC 2.7.11.1]
AKT1 (142082681): (RefSeq) RAC-alpha serine/threonine-protein kinase [K04456; EC 2.7.11.1]
MAP3K14 (142091830): (RefSeq) mitogen-activated protein kinase kinase kinase 14 isoform X1 [K04466; EC 2.7.11.25]
CHUK (142084008): (RefSeq) inhibitor of nuclear factor kappa-B kinase subunit alpha isoform X1 [K04467; EC 2.7.11.10]
BCL2L1 (142089846): Bcl-2-like 1 (apoptosis regulator Bcl-X) [K04570]
TNFSF10 (142085441): tumor necrosis factor ligand superfamily member 10 [K04721]
TNFRSF10B (142093484): tumor necrosis factor receptor superfamily member 10B isoform X1 [K04722]
CFLAR (142083697): CASP8 and FADD-like apoptosis regulator [K04724]
XIAP (142087778): (RefSeq) E3 ubiquitin-protein ligase XIAP isoform X1 [K04725; EC 2.3.2.27]
BID (142086529): BH3 interacting domain death agonist [K04726]
AIFM1 (142087877): apoptosis-inducing factor 1 [K04727; EC 1.-.-.-]
ATM (142077826): (RefSeq) serine-protein kinase ATM isoform X1 [K04728; EC 2.7.11.1]
NFKBIA (142082906): NF-kappa-B inhibitor alpha [K04734]
RELA (142074530): transcription factor p65 [K04735]
142084887: LOW QUALITY PROTEIN: cytokine receptor common subunit beta-like [K04738]
142084891: cytokine receptor common subunit beta-like isoform X1 [K04738]
ITPR1 (142086076): inositol 1,4,5-triphosphate receptor type 1 [K04958]
ITPR2 (142087191): inositol 1,4,5-triphosphate receptor type 2 [K04959]
142086875: actin beta/gamma 1 [K05692]
ACTB (142089195): actin, cytoplasmic 1 [K05692]
ACTG1 (142090889): actin, cytoplasmic 2 [K05692]
SPTAN1 (142091298): spectrin alpha, non-erythrocytic (fodrin) [K06114]
PDPK1 (142089321): (RefSeq) 3-phosphoinositide-dependent protein kinase 1 isoform X1 [K06276; EC 2.7.11.1]
IKBKB (142093594): (RefSeq) inhibitor of nuclear factor kappa-B kinase subunit beta isoform X1 [K07209; EC 2.7.11.10]
142074297: inhibitor of nuclear factor kappa-B kinase subunit gamma [K07210]
142083523: tubulin alpha-5 chain [K07374]
PRF1 (142074621): perforin 1 [K07818]
KRAS (142087162): GTPase KRas [K07827]
NRAS (142093295): GTPase NRas [K07828]
CTSZ (142089758): (RefSeq) cathepsin Z [K08568; EC 3.4.18.1]
HTRA2 (142081562): (RefSeq) serine protease HTRA2, mitochondrial [K08669; EC 3.4.21.108]
CYCS (142079399): cytochrome c [K08738]
142083629: cytochrome c [K08738]
ERN2 (142089302): (RefSeq) serine/threonine-protein kinase/endoribonuclease IRE2 [K08852; EC 2.7.11.1, 3.1.26.-]
ERN1 (142090945): (RefSeq) serine/threonine-protein kinase/endoribonuclease IRE1 isoform X1 [K08852; EC 2.7.11.1, 3.1.26.-]
EIF2AK3 (142081637): (RefSeq) eukaryotic translation initiation factor 2-alpha kinase 3 isoform X1 [K08860; EC 2.7.11.1]
PIDD1 (142088046): leucine-rich repeats and death domain-containing protein [K10130]
142075072: phorbol-12-myristate-13-acetate-induced protein 1-like [K10131]
DIABLO (142090186): diablo [K10522]
PARP4 (142077808): (RefSeq) protein mono-ADP-ribosyltransferase PARP4 isoform X1 [K10798; EC 2.4.2.-]
PARP3 (142085988): (RefSeq) protein mono-ADP-ribosyltransferase PARP3 [K10798; EC 2.4.2.-]
LMNA (142073539): lamin A/C [K12641]
BAK1 (142093198): Bcl-2 homologous antagonist/killer [K14021]
BIRC2 (142077846): baculoviral IAP repeat-containing protein 2/3 [K16060]
BCL2L11 (142081192): Bcl-2-like protein 11 [K16341]
DAB2IP (142091467): disabled homolog 2-interacting protein [K19901]
PARP1 (142080953): (RefSeq) poly [ADP-ribose] polymerase 1 [K24070; EC 2.4.2.30]

This pathway is Apoptosis - Calonectris borealis (Cory's shearwater).
KEGG pathway cbor04210
Class: Cellular Processes > Cell growth and death
